Organism: Tripterygium wilfordii
Source: MapMan bin assignment (PLAZA 5.0)

Genes assigned to this bin (1):
- TWI60G0565

MapMan bin: Solute transport > carrier-mediated transport > glycerate:glycolate transporter (PLGG1)
Identifier: 24.2.18
Parent bin: Solute transport > carrier-mediated transport
